# Nicotinate and nicotinamide metabolism - Ruminiclostridium cellulolyticum
KEGG pathway cce00760
Organism: Ruminiclostridium cellulolyticum (Prokaryotes > Bacteria > Clostridia > Ruminiclostridium)
Projected from a reference pathway through KEGG orthologs, so not all of it need apply to this organism.
Class: Metabolism > Metabolism of cofactors and vitamins

NAD biosynthesis, aspartate => quinolinate => NAD (module M00115, complete in this genome)
(1) L-Aspartate => Iminoaspartate. L-Aspartate + Oxygen <=> Iminoaspartate + Hydrogen peroxide (R00481, EC 1.4.3.16). Catalysed by L-aspartate oxidase: Ccel_3479.
(2) Iminoaspartate => Quinolinate. Quinolinate + 2 H2O + Orthophosphate <=> Iminoaspartate + Glycerone phosphate (R04292, EC 2.5.1.72). Catalysed by quinolinate synthase: Ccel_3480.
(3) Quinolinate => Nicotinate D-ribonucleotide. Nicotinate D-ribonucleotide + Diphosphate + CO2 <=> Quinolinate + 5-Phospho-alpha-D-ribose 1-diphosphate (R03348, EC 2.4.2.19). Catalysed by nicotinate-nucleotide pyrophosphorylase (carboxylating): Ccel_3478.
(4) Nicotinate D-ribonucleotide <=> Deamino-NAD+. ATP + Nicotinate D-ribonucleotide <=> Diphosphate + Deamino-NAD+ (R03005, EC 2.7.7.18). Catalysed by nicotinate-nucleotide adenylyltransferase: Ccel_1363.
(5) Deamino-NAD+ => NAD+. ATP + Deamino-NAD+ + L-Glutamine + H2O <=> AMP + Diphosphate + NAD+ + L-Glutamate (R00257, EC 6.3.5.1). Catalysed by NAD+ synthase (glutamine-hydrolysing): Ccel_1200.

Further reactions
- Nicotinate D-ribonucleotide <=> Nicotinate. Nicotinate D-ribonucleotide + Diphosphate + ADP + Orthophosphate <=> Nicotinate + 5-Phospho-alpha-D-ribose 1-diphosphate + ATP + H2O + H+ (R01724, EC 6.3.4.21). Catalysed by nicotinate phosphoribosyltransferase: Ccel_2987.
- Nicotinate D-ribonucleotide => Nicotinate D-ribonucleoside. Nicotinate D-ribonucleotide + H2O <=> Nicotinate D-ribonucleoside + Orthophosphate (R03346, EC 3.1.3.5). Catalysed by 5'-nucleotidase / UDP-sugar diphosphatase: Ccel_2519, Ccel_1174.
- Nicotinate D-ribonucleoside <=> Nicotinate. Nicotinate D-ribonucleoside + Orthophosphate <=> Nicotinate + alpha-D-Ribose 1-phosphate + H+ (R02295, EC 2.4.2.1). Catalysed by purine-nucleoside phosphorylase: Ccel_3381.
- Deamino-NAD+ => Nicotinate D-ribonucleotide. Deamino-NAD+ + H2O <=> AMP + Nicotinate D-ribonucleotide (R03004, EC 3.6.1.22, 3.6.1.9). Catalysed by NAD+ diphosphatase: Ccel_2937; nucleoside triphosphate diphosphatase: Ccel_3086.
- NAD+ => Nicotinamide D-ribonucleotide. NAD+ + H2O <=> AMP + Nicotinamide D-ribonucleotide (R00103, EC 3.6.1.22, 3.6.1.9). Catalysed by NAD+ diphosphatase: Ccel_2937; nucleoside triphosphate diphosphatase: Ccel_3086.
- Nicotinamide D-ribonucleotide <=> NAD+. ATP + Nicotinamide D-ribonucleotide <=> Diphosphate + NAD+ (R00137, EC 2.7.7.18). Catalysed by nicotinate-nucleotide adenylyltransferase: Ccel_1363.
- NAD+ => NADP+. ATP + NAD+ <=> ADP + NADP+ (R00104, EC 2.7.1.23). Catalysed by NAD+ kinase: Ccel_1898.
- NAD+ => Nicotinamide. NAD+ + Histone N6-acetyl-L-lysine + H2O <=> Nicotinamide + Histone-L-lysine + O-Acetyl-ADP-ribose + H+ (R10633, EC 2.3.1.286). Catalysed by NAD-dependent protein deacetylase/lipoamidase: Ccel_1872.
- NAD+ => Nicotinamide. NAD+ + Protein N6-acetyl-L-lysine + H2O <=> Nicotinamide + Protein lysine + O-Acetyl-ADP-ribose + H+ (R10634, EC 2.3.1.286). Catalysed by NAD-dependent protein deacetylase/lipoamidase: Ccel_1872.
- Nicotinamide D-ribonucleotide => Nicotinamide-beta-riboside. Nicotinamide D-ribonucleotide + H2O <=> Nicotinamide-beta-riboside + Orthophosphate (R02323, EC 3.1.3.5). Catalysed by 5'-nucleotidase / UDP-sugar diphosphatase: Ccel_2519, Ccel_1174.
- Nicotinamide-beta-riboside <=> Nicotinamide. Nicotinamide-beta-riboside + Orthophosphate <=> Nicotinamide + alpha-D-Ribose 1-phosphate (R02294, EC 2.4.2.1). Catalysed by purine-nucleoside phosphorylase: Ccel_3381.

Modules complete in this genome
- NAD biosynthesis, aspartate => quinolinate => NAD (M00115)
